EMBL GEMs Megasphaera cerevisiae DSM 20462: Amino acids and related molecules
Organism: Megasphaera cerevisiae DSM 20462
11 reactions and 8 genes.
The model file names no subsystems; reactions are grouped by the subsystem or pathway that their identifiers have in BiGG, VMH, KEGG or MetaCyc, so a group may be only a fragment of its pathway.

1. Tetrahydrodipicolinate acetyltransferase (APATi), EC 2.3.1.-, 2.3.1.89
   Acetyl-CoA + H2O + 2,3,4,5-Tetrahydrodipicolinate => CoA + N Acetyl L 2 amino 6 oxopimelate  (cytosol)

2. Acetyl L L diaminopimelate aminotransferase (APTA1i)
   L-Glutamate + N Acetyl L 2 amino 6 oxopimelate => 2-Oxoglutarate + N6 Acetyl LL 2 6 diaminopimelate  (cytosol)
   Genes: B5D51_RS09235 [WP_048514295_1]

3. N6 acetyl LL 2 6 diaminoheptanedioate amidohydrolase (ADPDA)
   H2O + N6 Acetyl LL 2 6 diaminopimelate <=> LL-2,6-Diaminoheptanedioate + Acetate  (cytosol)
   Genes: B5D51_RS12920 [WP_048514591_1]

4. Dihydroxy acid dehydratase  2 3 dihydroxy 3 methylpentanoate (DHAD3)
   (R)-2,3-Dihydroxy-3-methylpentanoate => H2O + R 2 Oxo 3 methylpentanoate  (cytosol)
   Genes: ilvD [WP_048513641_1]

5. Isoleucine dehydrogenase (ILEDHr), EC 1.4.1.20, 1.4.1.9
   H2O + L-Isoleucine + NAD+ <=> H+ + NADH + Ammonium + R 2 Oxo 3 methylpentanoate  (cytosol)

6. Imidazole glycerol 3 phosphate synthase (IG3PS_1), EC 2.4.2.-, 4.1.3.-, 4.3.2.
   L-Glutamine + 5-[(5-phospho-1-deoxyribulos-1-ylamino)methylideneamino]-1-(5-phosphoribosyl)imidazole-4-carboxamide => 5-Amino-1-(5-Phospho-D-ribosyl)imidazole-4-carboxamide + D-erythro-1-(Imidazol-4-yl)glycerol 3-phosphate + L-Glutamate + 2 H+  (cytosol)
   Genes: hisF [WP_048513418_1]

7. Histidinol phosphate transaminase (HSTPTr), EC 2.6.1.9
   L-Glutamate + 3-(Imidazol-4-yl)-2-oxopropyl phosphate => 2-Oxoglutarate + H+ + L-Histidinol phosphate  (cytosol)
   Genes: hisH [WP_048513420_1]

8. Ornithine carbamoyltransferase (OCBT_1), EC 2.1.3.3
   Carbamoyl phosphate + L Ornithine <=> L-Citrulline + H+ + Phosphate  (cytosol)
   Genes: B5D51_RS01935 [WP_048514501_1]

9. Phosphoribosyl AMP cyclohydrolase (PRAMPC_1), EC 3.5.4.19
   H+ + H2O + 1-(5-Phosphoribosyl)-AMP => 1-(5-Phosphoribosyl)-5-[(5-phosphoribosylamino)methylideneamino]imidazole-4-carboxamide  (cytosol)
   Genes: hisIE [WP_048513417_1]

10. O succinylhomoserine lyase  methanethiol (SHSL3), EC 4.2.99.9
   O-Succinyl-L-homoserine + Methanethiol => H+ + L-Methionine + Succinate  (cytosol)
   Genes: B5D51_RS07280 [WP_048513833_1]

11. Tryptophanase  L cysteine (TRPAS1), EC 4.4.1.1, 4.4.1.28, 4.4.1.8
   L-Cysteine + H2O => H+ + Hydrogen sulfide + Ammonium + Pyruvate  (cytosol)
   Genes: B5D51_RS07280 [WP_048513833_1]

Genes: B5D51_RS12920, B5D51_RS09235, ilvD, hisH, hisF, B5D51_RS01935, hisIE, B5D51_RS07280